Organism: Homo sapiens

Predicted complexes listed under this subunit:
SYCE3, [this subunit] [hu.MAP2]
SYCE3, [this subunit], NIN [hu.MAP2]
NEK2, [this subunit], BFSP2 [hu.MAP2]
[this subunit], BFSP2, TRIP11 [hu.MAP3]
NEK2, [this subunit], BFSP1, BFSP2, TRIP11 [hu.MAP2]
NEK2, [this subunit], BFSP1, BFSP2, BMERB1 [hu.MAP2]
[this subunit], BFSP1, BFSP2, TRIP11, BMERB1 [hu.MAP2]
SYCE3, [this subunit], CAMSAP2, PKN1, MAP3K15 [hu.MAP3]
[this subunit], BFSP1, BFSP2, CCDC185, MPHOSPH9 [hu.MAP3]
[this subunit], BFSP1, BFSP2, TRIP11, CDR2L, BMERB1 [hu.MAP2]
SYCE3, PEX11B, [this subunit], CAMSAP2, PKN1, MAP3K15 [hu.MAP3]
SYCE3, PEX11B, [this subunit], CAMSAP2, MAP3K15, KIFC3 [hu.MAP2]
FNTA, FNTB, CENPF, [this subunit], HDAC6 [Compleat, NetworkBlast]
SYCE3, PEX11B, [this subunit], CAMSAP2, PKN1, KIZ, MAP3K15, KIFC3 [hu.MAP3]
SYCE3, PEX11B, [this subunit], CAMSAP2, PKN1, SASS6, MAP3K15, KIFC3 [hu.MAP3]
SYCE3, [this subunit], CAMSAP2, PKN1, KIZ, CCDC57, MAP3K15, SCLT1, KIFC3 [hu.MAP3]
SYCE3, PEX11B, [this subunit], CAMSAP2, PKN1, KIZ, SASS6, MAP3K15, SCLT1, KIFC3 [hu.MAP3]
SYCE3, CBFA2T2, CBFA2T3, [this subunit], RUNX1T1, MAP3K15, KIFC3, PRDM14, PRDM12, PRDM6 [hu.MAP3]
SYCE3, CBFA2T2, CBFA2T3, OFD1, [this subunit], RUNX1T1, MAP3K15, CEP128, SCLT1, KIFC3, PRDM14, PRDM12, PRDM6 [hu.MAP3]

Subunit: CENPE